A KEGG organism pathway
Organism: Bicyclus anynana (squinting bush brown) (Eukaryotes > Animals > Insects > Lepidoptera)
Derived from the reference map by orthology, which does not show that the pathway is active here.

Genes:
  112046737: proton-coupled folate transporter [K14613]
  112046747: proton-coupled folate transporter [K14613]
  Mthfs (112042939): 5-formyltetrahydrofolate cyclo-ligase [K01934; EC 6.3.3.2]
  pug (112047455): C-1-tetrahydrofolate synthase, cytoplasmic [K00288; EC 1.5.1.5, 3.5.4.9, 6.3.4.3]
  MRP (112043925): multidrug resistance-associated protein 1 isoform X1 [K05665; EC 7.6.2.3]

This pathway is Folate transport and metabolism - Bicyclus anynana (squinting bush brown).
KEGG pathway bany04981
Class: Organismal Systems > Digestive system
